Pathway: Monobactam biosynthesis - Mesorhizobium loti NZP2037
KEGG pathway mln00261
Organism: Mesorhizobium loti NZP2037 (Prokaryotes > Bacteria > Alphaproteobacteria > Mesorhizobium)
Genes are placed on KEGG's reference pathway by orthology. The organism may not use every step.
Class: Metabolism > Biosynthesis of other secondary metabolites

Monobactams are beta-lactam antibiotics containing a monocyclic beta-lactam nucleus, which is structurally different from penicillin and cephalosporin core structures with another fused ring. This diagram shows biosynthesis of nocardicin A, a naturally occurring monobactam, via the pentapeptide formed by condensation of L-4-hydroxyphenylglycine (L-pHPG), L-arginine and L-serine. Other naturally occurring monobactams are also shown but the biosynthetic pathway is not yet fully characterized. Sulfazecin and other 3-aminomonobactamic acid derivatives are derived from serine or threonine, and tabtoxinine-beta-lactam is a phytotoxin. Aztreonam, a synthetic monobactam originally isolated as SQ 26,180 from Chromobacterium violaceum, is the first clinically used monobactam.

## Reactions
  L-Aspartate => 4-Phospho-L-aspartate. ATP + L-Aspartate <=> ADP + 4-Phospho-L-aspartate (R00480, EC 2.7.2.4). Catalysed by aspartate kinase: A9174_08290.
  Sulfate => Adenylyl sulfate. ATP + Sulfate <=> Diphosphate + Adenylyl sulfate (R00529, EC 2.7.7.4). Catalysed by bifunctional enzyme CysN/CysC: A9174_28140; sulfate adenylyltransferase subunit 2: A9174_28145.
  Pyruvate + L-Aspartate 4-semialdehyde => (2S,4S)-4-Hydroxy-2,3,4,5-tetrahydrodipicolinate. L-Aspartate 4-semialdehyde + Pyruvate <=> (2S,4S)-4-Hydroxy-2,3,4,5-tetrahydrodipicolinate + H2O (R10147, EC 4.3.3.7). Catalysed by 4-hydroxy-tetrahydrodipicolinate synthase: A9174_27445, A9174_30200, A9174_30785.
  (2S,4S)-4-Hydroxy-2,3,4,5-tetrahydrodipicolinate => 2,3,4,5-Tetrahydrodipicolinate. 2,3,4,5-Tetrahydrodipicolinate + NAD+ + H2O <=> (2S,4S)-4-Hydroxy-2,3,4,5-tetrahydrodipicolinate + NADH + H+ (R04198, EC 1.17.1.8). Catalysed by 4-hydroxy-tetrahydrodipicolinate reductase: A9174_03825, A9174_26670.
  (2S,4S)-4-Hydroxy-2,3,4,5-tetrahydrodipicolinate => 2,3,4,5-Tetrahydrodipicolinate. 2,3,4,5-Tetrahydrodipicolinate + NADP+ + H2O <=> (2S,4S)-4-Hydroxy-2,3,4,5-tetrahydrodipicolinate + NADPH + H+ (R04199, EC 1.17.1.8). Catalysed by 4-hydroxy-tetrahydrodipicolinate reductase: A9174_03825, A9174_26670.

## Other genes on the map
  A9174_04725: aspartate-semialdehyde dehydrogenase [K00133; EC 1.2.1.11]
